1-phosphatidylinositol 4,5-bisphosphate phosphodiesterase beta1 (1-phosphatidylinositol 4,5-bisphosphate phosphodiesterase beta-1, PLCB1, UniProt P10894)

Organism: Bos taurus
EC: 3.1.4.11

Function
The production of the second messenger molecules diacylglycerol (DAG) and inositol 1,4,5-trisphosphate (IP3) is mediated by activated phosphatidylinositol-specific phospholipase C enzymes.

Regulation
1-phosphatidylinositol 4,5-bisphosphate phosphodiesterase beta1 activates (+) phosphatidylinositol 4,5-bisphosphate
Guanine nucleotide-binding protein subunit alpha-11 activates (+) 1-phosphatidylinositol 4,5-bisphosphate phosphodiesterase beta1
1-phosphatidylinositol 4,5-bisphosphate phosphodiesterase beta1 activates (+) IP3
1-phosphatidylinositol 4,5-bisphosphate phosphodiesterase beta1 activates (+) DG
[Muscarinic acetylcholine receptor M1:5-hydroxytryptamine receptor 2C:Gαq:Guanine nucleotide-binding protein G(I)/G(S)/G(T) subunit beta-1:Guanine nucleotide-binding protein G(T) subunit gamma-T1:Tubby protein homolog] activates (+) [Gαq:1-phosphatidylinositol 4,5-bisphosphate phosphodiesterase beta1:Tubby protein homolog:PIP2 [3H]]
[Gαq:1-phosphatidylinositol 4,5-bisphosphate phosphodiesterase beta1:Tubby protein homolog:PIP2 [3H]] activates (+) Tubby protein homolog
[Gαq:1-phosphatidylinositol 4,5-bisphosphate phosphodiesterase beta1:Tubby protein homolog:PIP2 [3H]] activates (+) Inositol 1,4,5-trisphosphate